EMBL GEMs Sinorhizobium medicae WSM419: Transport, extracellular
Organism: Sinorhizobium medicae WSM419
30 reactions and 26 genes.
The model file names no subsystems; reactions are grouped by the subsystem or pathway that their identifiers have in BiGG, VMH, KEGG or MetaCyc, so a group may be only a fragment of its pathway.

reaction | equation | compartment | EC | gene rule | PMID
4 aminobutyrate reversible transport in via proton symport | 4-Aminobutanoate [extracellular space] + H+ [extracellular space] <=> 4-Aminobutanoate [cytosol] + H+ [cytosol] | several | - | - | -
Acetaldehyde reversible transport | Acetaldehyde [extracellular space] <=> Acetaldehyde [cytosol] | several | - | none (spontaneous) | -
L alanine reversible transport via proton symport | L-Alanine [extracellular space] + H+ [extracellular space] <=> L-Alanine [cytosol] + H+ [cytosol] | several | - | YP_001314604.1 or YP_001314644.1 | -
Alanine-Sodium symporter | L-Alanine [extracellular space] + Sodium [extracellular space] => L-Alanine [cytosol] + Sodium [cytosol] | several | - | YP_001313867.1 | -
Aspartate transport via proton symport (2 H) | L-Aspartate [extracellular space] + 2 H+ [extracellular space] => L-Aspartate [cytosol] + 2 H+ [cytosol] | several | - | YP_001312916.1 | -
Benzoate transport (diffusion) | Benzoate [extracellular space] <=> Benzoate [cytosol] | several | - | none (spontaneous) | -
Lysine/Cadaverine antiporter | 1,5-Diaminopentane [cytosol] + H+ [extracellular space] + L-Lysine [extracellular space] => H+ [cytosol] + L-Lysine [cytosol] + 1,5-Diaminopentane [extracellular space] | several | - | - | -
CO2 transporter via diffusion | CO2 [extracellular space] <=> CO2 [cytosol] | several | - | none (spontaneous) | -
Ethanolamine transport via diffusion  extracellular | Ethanolamine [extracellular space] <=> Ethanolamine [cytosol] | several | - | - | -
L-fucose transport via proton symport | L-Fucose [extracellular space] + H+ [extracellular space] <=> L-Fucose [cytosol] + H+ [cytosol] | several | - | - | -
Fumarate transport via proton symport (2 H) | Fumarate [extracellular space] + 2 H+ [extracellular space] => Fumarate [cytosol] + 2 H+ [cytosol] | several | - | YP_001312916.1 | -
Glycine reversible transport via proton symport | Glycine [extracellular space] + H+ [extracellular space] <=> Glycine [cytosol] + H+ [cytosol] | several | - | YP_001314644.1 | -
H2O transport via diffusion | H2O [extracellular space] <=> H2O [cytosol] | several | - | YP_001327746.1 (can also be spontaneous) | -
H2St | Hydrogen sulfide [extracellular space] <=> Hydrogen sulfide [cytosol] | several | - | none (spontaneous) | -
L-idonate transport via proton symport, reversible | H+ [extracellular space] + L-Idonate [extracellular space] <=> H+ [cytosol] + L-Idonate [cytosol] | several | 3.6.3 | - | -
Potassium reversible transport  via proton symport | H+ [extracellular space] + Potassium [extracellular space] => H+ [cytosol] + Potassium [cytosol] | several | - | YP_001312774.1 or YP_001327055.1 | -
Malate transport via proton symport (2 H) | 2 H+ [extracellular space] + L-Malate [extracellular space] => 2 H+ [cytosol] + L-Malate [cytosol] | several | - | YP_001312916.1 | -
Maltotetraose transport via ABC system | ATP [cytosol] + H2O [cytosol] + Maltotetraose [extracellular space] => ADP [cytosol] + H+ [cytosol] + Maltotetraose [cytosol] + Phosphate [cytosol] | several | 3.6.3 | YP_001313068.1 and YP_001313632.1 and YP_001328088.1 | -
Sodium proton antiporter  HNA is 11 | Sodium [cytosol] + H+ [extracellular space] => H+ [cytosol] + Sodium [extracellular space] | several | - | YP_001314056.1 or YP_001325835.1 or YP_001326299.1 or YP_001326300.1 or YP_001326301.1 or YP_001326302.1 or YP_001326303.1 or YP_001326304.1 or YP_001328471.1 | -
Ammonia reversible transport | Ammonium [extracellular space] <=> Ammonium [cytosol] | several | - | YP_001328712.1 (can also be spontaneous) | -
NO transport (diffusion) | Nitric oxide [extracellular space] <=> Nitric oxide [cytosol] | several | - | - | -
O2 transport  diffusion | O2 [extracellular space] <=> O2 [cytosol] | several | - | none (spontaneous) | -
Phosphate reversible transport via symport | H+ [extracellular space] + Phosphate [extracellular space] <=> H+ [cytosol] + Phosphate [cytosol] | several | - | YP_001326081.1 or YP_001329049.1 | -
L proline reversible transport via proton symport | H+ [extracellular space] + L-Proline [extracellular space] <=> H+ [cytosol] + L-Proline [cytosol] | several | - | YP_001328839.1 | -
Putrescine/ornithine antiporter | Ornithine [cytosol] + Putrescine [extracellular space] <=> Putrescine [cytosol] + Ornithine [extracellular space] | several | - | YP_001313904.1 | -
Putrescine transport in via proton symport, reversible | H+ [extracellular space] + Putrescine [extracellular space] => H+ [cytosol] + Putrescine [cytosol] | several | - | YP_001313904.1 | -
Pyridoxine transport via diffusion | Pyridoxine [extracellular space] <=> Pyridoxine [cytosol] | several | - | - | -
SO4t4 2 | 2 Sodium [extracellular space] + Sulfate [extracellular space] => 2 Sodium [cytosol] + Sulfate [cytosol] | several | - | YP_001313944.1 | -
Spermidine transport out via proton antiport | Spermidine [cytosol] + H+ [extracellular space] => H+ [cytosol] + Spermidine [extracellular space] | several | - | YP_001326947.1 | -
Succinate transport via proton symport (2 H) | 2 H+ [extracellular space] + Succinate [extracellular space] => 2 H+ [cytosol] + Succinate [cytosol] | several | - | YP_001312916.1 | -